Organism: Dongia mobilis. Proteins placed by automatic annotation (unreviewed entries).

Member: UDP-N-acetylglucosamine diphosphorylase (EC 2.7.7.23); glucosamine-1-phosphate N-acetyltransferase (EC 2.3.1.157). Genes: glmU (A8950_0829, A0A4R6WVS1)
  N-acetyl-alpha-D-glucosamine 1-phosphate + UTP + H(+) = UDP-N-acetyl-alpha-D-glucosamine + diphosphate [RHEA:13509]
  alpha-D-glucosamine 1-phosphate + acetyl-CoA = N-acetyl-alpha-D-glucosamine 1-phosphate + CoA + H(+) [RHEA:13725]

Pathway: LPS lipid A biosynthesis (bacterial outer membrane biogenesis) in Dongia mobilis.
